Alanine and Aspartate Metabolism in Xenorhabdus japonica DSM 16522
Subsystem of EMBL GEMs Xenorhabdus japonica DSM 16522, a genome-scale metabolic model of Xenorhabdus japonica DSM 16522. It holds 9 reactions and 11 genes.
The model file names no subsystems; reactions are grouped by the subsystem or pathway that their identifiers have in BiGG, VMH, KEGG or MetaCyc, so a group may be only a fragment of its pathway.

- L-Alanine <=> D-Alanine in the cytosol. Alanine racemase (EC 5.1.1.1), encoded by WP_092518315.1 or WP_092519383.1 or WP_092520944.1.
- D-Alanine + FAD + H2O => FADH2 + Ammonium + Pyruvate in the cytosol. D-Amino acid dehydrogenase (EC 1.4.99.1), encoded by WP_092519384.1.
- 2-Oxoglutarate + L-Alanine <=> L-Glutamate + Pyruvate in the cytosol. L-alanine transaminase (EC 2.6.1.2), encoded by WP_092518677.1.
- 2-Oxoglutarate + L-Aspartate <=> L-Glutamate + Oxaloacetate in the cytosol. Aspartate transaminase (EC 2.6.1.1), encoded by WP_092518947.1.
- L-Asparagine + H2O => L-Aspartate + Ammonium in the periplasm. L-asparaginase (EC 3.5.1.38), encoded by WP_092518450.1 or WP_092518910.1.
- L-Asparagine + H2O => L-Aspartate + Ammonium in the cytosol. L-asparaginase (EC 3.5.1.38), encoded by WP_092518450.1 or WP_092518910.1.
- L-Aspartate + ATP + L-Glutamine + H2O => AMP + L-Asparagine + L-Glutamate + H+ + Diphosphate in the cytosol. Asparagine synthase (glutamine-hydrolysing) (EC 6.3.5.4), encoded by WP_092519465.1.
- L-Aspartate + ATP + Ammonium => AMP + L-Asparagine + H+ + Diphosphate in the cytosol. Asparagine synthetase (EC 6.3.1.1), encoded by WP_092519258.1.
- L-Aspartate => Fumarate + Ammonium in the cytosol. L-aspartase (EC 4.3.1.1), encoded by WP_092517257.1.

Genes: WP_092518315.1, WP_092519383.1, WP_092520944.1, WP_092518677.1, WP_092518450.1, WP_092518910.1, WP_092519465.1, WP_092519258.1, WP_092517257.1, WP_092518947.1, WP_092519384.1